FMN biosynthesis in Hyphomonas hirschiana VP5

Class: Cofactor biosynthesis. Proteins placed by automatic annotation (unreviewed entries).

Sub-pathway: FMN from riboflavin (ATP route)
Step 1 of 1: riboflavin kinase (EC 2.7.1.26); FAD synthase (EC 2.7.7.2). Genes: HHI_01015 (A0A059G0E4)
  riboflavin + ATP = FMN + ADP + H(+) [RHEA:14357]
  FMN + ATP + H(+) = FAD + diphosphate [RHEA:17237]
